Folate Metabolism in Erythrobacter marinus KCTC 23554
Subsystem of EMBL GEMs Erythrobacter marinus KCTC 23554, a genome-scale metabolic model of Erythrobacter marinus KCTC 23554. It holds 13 reactions and 9 genes.
The model file names no subsystems; reactions are grouped by the subsystem or pathway that their identifiers have in BiGG, VMH, KEGG or MetaCyc, so a group may be only a fragment of its pathway.

1. Folate reductase (FOLR2), EC 1.5.1.3
   NADPH + Folate -> 7,8-Dihydrofolate + NADP+  (cytosol)
   Genes: WP_082126308.1

2. Glycolaldehyde dehydrogenase (GCALDD), EC 1.2.1.21
   Glycolaldehyde + H2O + NAD+ -> Glycolate + 2 H+ + NADH  (cytosol)

3. 2-amino-4-hydroxy-6-hydroxymethyldihydropteridine diphosphokinase (HPPK)
   ATP + 2 Amino 4 hydroxy 6 hydroxymethyl 7 8 dihydropteridine -> AMP + H+ + 2 Amino 4 hydroxy 6 hydroxymethyl 7 8 dihydropteridine diphosphate  (cytosol)
   Genes: WP_047092842.1

4. Dihydropteroate synthase (FOLD3), EC 2.5.1.15
   4-Aminobenzoate + 2 Amino 4 hydroxy 6 hydroxymethyl 7 8 dihydropteridine diphosphate -> Dihydropteroate + Diphosphate  (cytosol)
   Genes: WP_047092842.1 or WP_047094121.1

5. Methylenetetrahydrofolate dehydrogenase (NADP) (MTHFD), EC 1.5.1.5
   5,10-Methylenetetrahydrofolate + NADP+ <-> 5,10-Methenyltetrahydrofolate + NADPH  (cytosol)
   Genes: WP_082126295.1

6. Methenyltetrahydrofolate cyclohydrolase (MTHFC), EC 3.5.4.9
   H2O + 5,10-Methenyltetrahydrofolate <-> 10-Formyltetrahydrofolate + H+  (cytosol)
   Genes: WP_082126295.1

7. Formyltetrahydrofolate deformylase (FTHFD), EC 3.5.1.10
   10-Formyltetrahydrofolate + H2O -> Formate + H+ + 5,6,7,8-Tetrahydrofolate  (cytosol)
   Genes: WP_047092256.1

8. Tetrahydrofolate aminomethyltransferase (THFAT), EC 2.1.2.10
   H2O + 5,10-Methenyltetrahydrofolate -> 5-Formyltetrahydrofolate + H+  (cytosol)
   Genes: WP_047093626.1

9. Aminomethyltransferase (FOMETRi), EC 2.1.2.10
   5-Formyltetrahydrofolate + H+ -> H2O + 5,10-Methenyltetrahydrofolate  (cytosol)
   Genes: WP_047093567.1

10. 5-Formyltetrahydrofolate (GLUFT), EC 2.1.2.5
   5-Formyltetrahydrofolate + L-Glutamate + H+ -> 5,6,7,8-Tetrahydrofolate + N-Formyl-L-glutamate  (cytosol)

11. Methylenetetrahydrofolate dehydrogenase  NAD (MTHFD2i), EC 1.5.1.15
   5,10-Methylenetetrahydrofolate + NAD+ -> 5,10-Methenyltetrahydrofolate + NADH  (cytosol)
   Genes: WP_047094407.1

12. 5,10-methylenetetrahydrofolate reductase (NADH) (MTHFR2), EC 1.5.1.20
   2 H+ + 5,10-Methylenetetrahydrofolate + NADH -> 5-Methyltetrahydrofolate + NAD+  (cytosol)
   Genes: WP_047094088.1

13. 5,10-methylenetetrahydrofolate reductase (NADH) (MTHFR2_1), EC 1.5.1.20
   H+ + 5,10-Methylenetetrahydrofolate + NADH -> 5-Methyltetrahydrofolate + NAD+  (cytosol)
   Genes: WP_047094088.1